One subsystem of EMBL GEMs Celeribacter marinus IMCC 12053, a genome-scale metabolic model of Celeribacter marinus IMCC 12053: 107 reactions and 42 genes.
The model file names no subsystems; reactions are grouped by the subsystem or pathway that their identifiers have in BiGG, VMH, KEGG or MetaCyc, so a group may be only a fragment of its pathway.

1. 3-oxoacyl-[acyl-carrier-protein] reductase (n-C4:0), EC 1.1.1.100
   Acetoacetyl-ACP + H+ + NADPH <-> (3R)-3-Hydroxyacyl-[acyl-carrier protein] + NADP+  (cytosol)
   Genes: WP_062216887.1 or WP_062218791.1 or WP_062218934.1 or WP_062220734.1

2. 3-hydroxyacyl-[acyl-carrier-protein] dehydratase (n-C4:0), EC 4.2.1.58
   (3R)-3-Hydroxyacyl-[acyl-carrier protein] -> But-2-enoyl-[acyl-carrier protein] + H2O  (cytosol)
   Genes: WP_062215416.1 or WP_062217165.1

3. Enoyl-[acyl-carrier-protein] reductase (NADH) (n-C4:0), EC 2.3.1.-
   But-2-enoyl-[acyl-carrier protein] + H+ + NADH -> Butyryl-ACP (n-C4:0ACP) + NAD+  (cytosol)
   Genes: WP_062218819.1

4. 3-oxoacyl-[acyl-carrier-protein] synthase (n-C6:0), EC 2.3.1.86
   Butyryl-ACP (n-C4:0ACP) + H+ + Malonyl-[acyl-carrier protein] -> 3-Oxohexanoyl-[acyl-carrier protein] + Acyl carrier protein + CO2  (cytosol)
   Genes: WP_062215025.1 or WP_062215459.1 or WP_062217171.1 or WP_062217241.1 or WP_062218787.1

5. 3-oxoacyl-[acyl-carrier-protein] reductase (n-C6:0), EC 2.3.1.86
   3-Oxohexanoyl-[acyl-carrier protein] + H+ + NADPH <-> (R)-3-Hydroxyhexanoyl-[acyl-carrier protein] + NADP+  (cytosol)
   Genes: WP_062216887.1 or WP_062218791.1 or WP_062218934.1 or WP_062220734.1

6. 3-hydroxyacyl-[acyl-carrier-protein] dehydratase (n-C6:0), EC 4.2.1.59
   (R)-3-Hydroxyhexanoyl-[acyl-carrier protein] -> H2O + Trans-Hex-2-enoyl-[acyl-carrier protein]  (cytosol)
   Genes: WP_062215416.1 or WP_062217165.1

7. Enoyl-[acyl-carrier-protein] reductase (NADH) (n-C6:0), EC 2.3.1.-
   H+ + NADH + Trans-Hex-2-enoyl-[acyl-carrier protein] -> Hexanoyl-ACP (n-C6:0ACP) + NAD+  (cytosol)
   Genes: WP_062218819.1

8. 3-oxoacyl-[acyl-carrier-protein] synthase (n-C8:0), EC 2.3.1.86
   H+ + Hexanoyl-ACP (n-C6:0ACP) + Malonyl-[acyl-carrier protein] -> 3-Oxooctanoyl-[acyl-carrier protein] + Acyl carrier protein + CO2  (cytosol)
   Genes: WP_062215025.1 or WP_062215459.1 or WP_062217171.1 or WP_062217241.1 or WP_062218787.1

9. 3-oxoacyl-[acyl-carrier-protein] reductase (n-C8:0), EC 2.3.1.86
   3-Oxooctanoyl-[acyl-carrier protein] + H+ + NADPH <-> (R)-3-Hydroxyoctanoyl-[acyl-carrier protein] + NADP+  (cytosol)
   Genes: WP_062216887.1 or WP_062218791.1 or WP_062218934.1 or WP_062220734.1

10. 3-hydroxyacyl-[acyl-carrier-protein] dehydratase (n-C8:0), EC 4.2.1.59
   (R)-3-Hydroxyoctanoyl-[acyl-carrier protein] -> H2O + Trans-Oct-2-enoyl-[acyl-carrier protein]  (cytosol)
   Genes: WP_062215416.1 or WP_062217165.1

11. Enoyl-[acyl-carrier-protein] reductase (NADH) (n-C8:0), EC 2.3.1.-
   H+ + NADH + Trans-Oct-2-enoyl-[acyl-carrier protein] -> NAD+ + Octanoyl-ACP (n-C8:0ACP)  (cytosol)
   Genes: WP_062218819.1

12. 3-oxoacyl-[acyl-carrier-protein] synthase (n-C10:0), EC 2.3.1.86
   H+ + Malonyl-[acyl-carrier protein] + Octanoyl-ACP (n-C8:0ACP) -> 3-Oxodecanoyl-[acyl-carrier protein] + Acyl carrier protein + CO2  (cytosol)
   Genes: WP_062215025.1 or WP_062215459.1 or WP_062217171.1 or WP_062217241.1 or WP_062218787.1

13. 3-oxoacyl-[acyl-carrier-protein] reductase (n-C10:0), EC 2.3.1.86
   3-Oxodecanoyl-[acyl-carrier protein] + H+ + NADPH <-> (R)-3-Hydroxydecanoyl-[acyl-carrier protein] + NADP+  (cytosol)
   Genes: WP_062216887.1 or WP_062218791.1 or WP_062218934.1 or WP_062220734.1

14. 3-hydroxyacyl-[acyl-carrier-protein] dehydratase (n-C10:0), EC 4.2.1.59
   (R)-3-Hydroxydecanoyl-[acyl-carrier protein] -> H2O + Trans-Dec-2-enoyl-[acyl-carrier protein]  (cytosol)
   Genes: WP_062215416.1 or WP_062217165.1

15. Enoyl-[acyl-carrier-protein] reductase (NADH) (n-C10:0), EC 2.3.1.-
   H+ + NADH + Trans-Dec-2-enoyl-[acyl-carrier protein] -> Decanoyl-ACP (n-C10:0ACP) + NAD+  (cytosol)
   Genes: WP_062218819.1

16. 3-oxoacyl-[acyl-carrier-protein] synthase (n-C12:0), EC 2.3.1.86
   Decanoyl-ACP (n-C10:0ACP) + H+ + Malonyl-[acyl-carrier protein] -> 3-Oxododecanoyl-[acyl-carrier protein] + Acyl carrier protein + CO2  (cytosol)
   Genes: WP_062215025.1 or WP_062215459.1 or WP_062217171.1 or WP_062217241.1 or WP_062218787.1

17. 3-oxoacyl-[acyl-carrier-protein] reductase (n-C12:0), EC 2.3.1.86
   3-Oxododecanoyl-[acyl-carrier protein] + H+ + NADPH <-> (R)-3-Hydroxydodecanoyl-[acyl-carrier protein] + NADP+  (cytosol)
   Genes: WP_062216887.1 or WP_062218791.1 or WP_062218934.1 or WP_062220734.1

18. 3-hydroxyacyl-[acyl-carrier-protein] dehydratase (n-C12:0), EC 4.2.1.59
   (R)-3-Hydroxydodecanoyl-[acyl-carrier protein] -> H2O + Trans-Dodec-2-enoyl-[acyl-carrier protein]  (cytosol)
   Genes: WP_062215416.1 or WP_062217165.1

19. Enoyl-[acyl-carrier-protein] reductase (NADH) (n-C12:0), EC 2.3.1.-
   H+ + NADH + Trans-Dodec-2-enoyl-[acyl-carrier protein] -> Dodecanoyl-ACP (n-C12:0ACP) + NAD+  (cytosol)
   Genes: WP_062218819.1

20. 3-oxoacyl-[acyl-carrier-protein] synthase (n-C14:0), EC 2.3.1.86
   Dodecanoyl-ACP (n-C12:0ACP) + H+ + Malonyl-[acyl-carrier protein] -> 3-Oxotetradecanoyl-[acyl-carrier protein] + Acyl carrier protein + CO2  (cytosol)
   Genes: WP_062215025.1 or WP_062215459.1 or WP_062217171.1 or WP_062217241.1 or WP_062218787.1

21. 3-oxoacyl-[acyl-carrier-protein] reductase (n-C14:0), EC 2.3.1.86
   3-Oxotetradecanoyl-[acyl-carrier protein] + H+ + NADPH <-> (R)-3-Hydroxytetradecanoyl-[acyl-carrier protein] + NADP+  (cytosol)
   Genes: WP_062216887.1 or WP_062218791.1 or WP_062218934.1 or WP_062220734.1

22. 3-hydroxyacyl-[acyl-carrier-protein] dehydratase (n-C14:0), EC 4.2.1.59
   (R)-3-Hydroxytetradecanoyl-[acyl-carrier protein] -> H2O + Trans-Tetradec-2-enoyl-[acyl-carrier protein]  (cytosol)
   Genes: WP_062215416.1 or WP_062217165.1

23. Enoyl-[acyl-carrier-protein] reductase (NADH) (n-C14:0), EC 2.3.1.-
   H+ + NADH + Trans-Tetradec-2-enoyl-[acyl-carrier protein] -> Myristoyl-ACP (n-C14:0ACP) + NAD+  (cytosol)
   Genes: WP_062218819.1

24. 3-oxoacyl-[acyl-carrier-protein] synthase (n-C16:0), EC 2.3.1.86
   H+ + Malonyl-[acyl-carrier protein] + Myristoyl-ACP (n-C14:0ACP) -> 3-Oxohexadecanoyl-[acyl-carrier protein] + Acyl carrier protein + CO2  (cytosol)
   Genes: WP_062215025.1 or WP_062215459.1 or WP_062217171.1 or WP_062217241.1 or WP_062218787.1

25. 3-oxoacyl-[acyl-carrier-protein] reductase (n-C16:0), EC 2.3.1.86
   3-Oxohexadecanoyl-[acyl-carrier protein] + H+ + NADPH <-> R-3-hydroxypalmitoyl-[acyl-carrier protein] + NADP+  (cytosol)
   Genes: WP_062216887.1 or WP_062218791.1 or WP_062218934.1 or WP_062220734.1

26. 3-hydroxyacyl-[acyl-carrier-protein] dehydratase (n-C16:0), EC 4.2.1.59
   R-3-hydroxypalmitoyl-[acyl-carrier protein] -> H2O + Trans-Hexadec-2-enoyl-[acyl-carrier protein]  (cytosol)
   Genes: WP_062215416.1 or WP_062217165.1

27. Enoyl-[acyl-carrier-protein] reductase (NADH) (n-C16:0), EC 1.3.1.9
   H+ + NADH + Trans-Hexadec-2-enoyl-[acyl-carrier protein] -> NAD+ + Palmitoyl-ACP (n-C16:0ACP)  (cytosol)
   Genes: WP_062218819.1

28. 3-oxoacyl-[acyl-carrier-protein] synthase (n-C18:0), EC 2.3.1.41
   H+ + Malonyl-[acyl-carrier protein] + Palmitoyl-ACP (n-C16:0ACP) -> 3-Oxooctadecanoyl-[acyl-carrier protein] + Acyl carrier protein + CO2  (cytosol)
   Genes: WP_062215025.1 or WP_062215459.1 or WP_062217171.1 or WP_062217241.1 or WP_062218787.1

29. 3-oxoacyl-[acyl-carrier-protein] reductase (n-C18:0), EC 1.1.1.100
   3-Oxooctadecanoyl-[acyl-carrier protein] + H+ + NADPH <-> (R)-3-Hydroxyoctadecanoyl-[acyl-carrier protein] + NADP+  (cytosol)
   Genes: WP_062216887.1 or WP_062218791.1 or WP_062218934.1 or WP_062220734.1

30. 3-hydroxyacyl-[acyl-carrier-protein] dehydratase (n-C18:0), EC 4.2.1.61
   (R)-3-Hydroxyoctadecanoyl-[acyl-carrier protein] -> H2O + Trans-octadec-2-enoyl-[acyl-carrier protein]  (cytosol)
   Genes: WP_062215416.1 or WP_062217165.1

31. Enoyl-[acyl-carrier-protein] reductase (NADH) (n-C18:0), EC 1.3.1.9
   H+ + NADH + Trans-octadec-2-enoyl-[acyl-carrier protein] -> NAD+ + Octadecanoyl-ACP (n-C18:0ACP)  (cytosol)
   Genes: WP_062218819.1

32. Enoyl-[acyl-carrier-protein] reductase (NADPH) (n-C18:0), EC 1.3.1.10
   H+ + NADPH + Trans-octadec-2-enoyl-[acyl-carrier protein] -> NADP+ + Octadecanoyl-ACP (n-C18:0ACP)  (cytosol)
   Genes: WP_062217176.1 or WP_062218819.1

33. Acyl-[acyl-carrier-protein] synthetase  (n-C18:0), EC 6.2.1.20
   Acyl carrier protein + ATP + Octadecanoate (n-C18:0) -> AMP + Octadecanoyl-ACP (n-C18:0ACP) + Diphosphate  (cytosol)

34. Enoyl-[acyl-carrier-protein] reductase (NADPH) (n-C16:0), EC 1.3.1.10
   H+ + NADPH + Trans-Hexadec-2-enoyl-[acyl-carrier protein] -> NADP+ + Palmitoyl-ACP (n-C16:0ACP)  (cytosol)
   Genes: WP_062217176.1 or WP_062218819.1

35. Enoyl-[acyl-carrier-protein] reductase (NADPH) (n-C14:0), EC 2.3.1.86
   H+ + NADPH + Trans-Tetradec-2-enoyl-[acyl-carrier protein] -> Myristoyl-ACP (n-C14:0ACP) + NADP+  (cytosol)
   Genes: WP_062217176.1 or WP_062218819.1

36. Enoyl-[acyl-carrier-protein] reductase (NADPH) (n-C12:0), EC 2.3.1.86
   H+ + NADPH + Trans-Dodec-2-enoyl-[acyl-carrier protein] -> Dodecanoyl-ACP (n-C12:0ACP) + NADP+  (cytosol)
   Genes: WP_062217176.1 or WP_062218819.1

37. Enoyl-[acyl-carrier-protein] reductase (NADPH) (n-C10:0), EC 2.3.1.86
   H+ + NADPH + Trans-Dec-2-enoyl-[acyl-carrier protein] -> Decanoyl-ACP (n-C10:0ACP) + NADP+  (cytosol)
   Genes: WP_062217176.1 or WP_062218819.1

38. Trans-2-decenoyl-ACP isomerase
   Trans-Dec-2-enoyl-[acyl-carrier protein] <-> Cis-dec-3-enoyl-[acyl-carrier protein] (n-C10:1)  (cytosol)
   Genes: WP_062215416.1 or WP_062217165.1

39. 3-oxoacyl-[acyl-carrier-protein] synthase (n-C12:1), EC 2.3.1.41
   Cis-dec-3-enoyl-[acyl-carrier protein] (n-C10:1) + H+ + Malonyl-[acyl-carrier protein] -> 3-oxo-cis-dodec-5-enoyl-[acyl-carrier protein] + Acyl carrier protein + CO2  (cytosol)
   Genes: WP_062215025.1 or WP_062215459.1 or WP_062217171.1 or WP_062217241.1 or WP_062218787.1

40. 3-oxoacyl-[acyl-carrier-protein] reductase (n-C12:1), EC 1.1.1.100
   3-oxo-cis-dodec-5-enoyl-[acyl-carrier protein] + H+ + NADPH -> (R)-3-hydroxy-cis-dodec-5-enoyl-[acyl-carrier protein] + NADP+  (cytosol)
   Genes: WP_062216887.1 or WP_062218791.1 or WP_062218934.1 or WP_062220734.1

41. 3-hydroxyacyl-[acyl-carrier-protein] dehydratase (n-C12:1), EC 4.2.1.61
   (R)-3-hydroxy-cis-dodec-5-enoyl-[acyl-carrier protein] -> H2O + Trans-3-cis-5-dodecenoyl-[acyl-carrier protein]  (cytosol)
   Genes: WP_062215416.1 or WP_062217165.1

42. Enoyl-[acyl-carrier-protein] reductase (NADH) (n-C12:1), EC 1.3.1.9
   H+ + NADH + Trans-3-cis-5-dodecenoyl-[acyl-carrier protein] -> Cis-dodec-5-enoyl-[acyl-carrier protein] (n-C12:1) + NAD+  (cytosol)
   Genes: WP_062218819.1

43. 3-oxoacyl-[acyl-carrier-protein] synthase (n-C14:1), EC 2.3.1.41
   Cis-dodec-5-enoyl-[acyl-carrier protein] (n-C12:1) + H+ + Malonyl-[acyl-carrier protein] -> 3-oxo-cis-myristol-7-eoyl-[acyl-carrier protein] + Acyl carrier protein + CO2  (cytosol)
   Genes: WP_062215025.1 or WP_062215459.1 or WP_062217171.1 or WP_062217241.1 or WP_062218787.1

44. 3-oxoacyl-[acyl-carrier-protein] reductase (n-C14:1), EC 1.1.1.100
   3-oxo-cis-myristol-7-eoyl-[acyl-carrier protein] + H+ + NADPH -> (R)-3-hydroxy-cis-myristol-7-eoyl-[acyl-carrier protein] + NADP+  (cytosol)
   Genes: WP_062216887.1 or WP_062218791.1 or WP_062218934.1 or WP_062220734.1

45. 3-hydroxyacyl-[acyl-carrier-protein] dehydratase (n-C14:1), EC 4.2.1.61
   (R)-3-hydroxy-cis-myristol-7-eoyl-[acyl-carrier protein] -> H2O + Trans-3-cis-7-myristoleoyl-[acyl-carrier protein]  (cytosol)
   Genes: WP_062215416.1 or WP_062217165.1

46. Enoyl-[acyl-carrier-protein] reductase (NADH) (n-C14:1), EC 1.3.1.9
   H+ + NADH + Trans-3-cis-7-myristoleoyl-[acyl-carrier protein] -> NAD+ + Cis-tetradec-7-enoyl-[acyl-carrier protein] (n-C14:1)  (cytosol)
   Genes: WP_062218819.1

47. 3-oxoacyl-[acyl-carrier-protein] synthase (n-C16:1), EC 2.3.1.41
   H+ + Malonyl-[acyl-carrier protein] + Cis-tetradec-7-enoyl-[acyl-carrier protein] (n-C14:1) -> 3-oxo-cis-palm-9-eoyl-[acyl-carrier protein] + Acyl carrier protein + CO2  (cytosol)
   Genes: WP_062215025.1 or WP_062215459.1 or WP_062217171.1 or WP_062217241.1 or WP_062218787.1

48. 3-oxoacyl-[acyl-carrier-protein] reductase (n-C16:1), EC 1.1.1.100
   3-oxo-cis-palm-9-eoyl-[acyl-carrier protein] + H+ + NADPH -> (R)-3-hydroxy-cis-palm-9-eoyl-[acyl-carrier protein] + NADP+  (cytosol)
   Genes: WP_062216887.1 or WP_062218791.1 or WP_062218934.1 or WP_062220734.1

49. 3-hydroxyacyl-[acyl-carrier-protein] dehydratase (n-C16:1), EC 4.2.1.61
   (R)-3-hydroxy-cis-palm-9-eoyl-[acyl-carrier protein] -> H2O + Trans-3-cis-9-palmitoleoyl-[acyl-carrier protein]  (cytosol)
   Genes: WP_062215416.1 or WP_062217165.1

50. Enoyl-[acyl-carrier-protein] reductase (NADH) (n-C16:1), EC 1.3.1.9
   H+ + NADH + Trans-3-cis-9-palmitoleoyl-[acyl-carrier protein] -> Cis-hexadec-9-enoyl-[acyl-carrier protein] (n-C16:1) + NAD+  (cytosol)
   Genes: WP_062218819.1

51. 3-oxoacyl-[acyl-carrier-protein] synthase (n-C18:1), EC 2.3.1.179
   H+ + Cis-hexadec-9-enoyl-[acyl-carrier protein] (n-C16:1) + Malonyl-[acyl-carrier protein] -> 3-oxo-cis-vacc-11-enoyl-[acyl-carrier protein] + Acyl carrier protein + CO2  (cytosol)
   Genes: WP_062215025.1 or WP_062215459.1 or WP_062217171.1 or WP_062217241.1 or WP_062218787.1

52. 3-oxoacyl-[acyl-carrier-protein] reductase (n-C18:1), EC 1.1.1.100
   3-oxo-cis-vacc-11-enoyl-[acyl-carrier protein] + H+ + NADPH -> (R)-3-hydroxy-cis-vacc-11-enoyl-[acyl-carrier protein] + NADP+  (cytosol)
   Genes: WP_062216887.1 or WP_062218791.1 or WP_062218934.1 or WP_062220734.1

53. 3-hydroxyacyl-[acyl-carrier-protein] dehydratase (n-C18:1), EC 4.2.1.61
   (R)-3-hydroxy-cis-vacc-11-enoyl-[acyl-carrier protein] -> H2O + Trans-3-cis-11-vacceoyl-[acyl-carrier protein]  (cytosol)
   Genes: WP_062215416.1 or WP_062217165.1

54. Enoyl-[acyl-carrier-protein] reductase (NADH) (n-C18:1), EC 1.3.1.9
   H+ + NADH + Trans-3-cis-11-vacceoyl-[acyl-carrier protein] -> NAD+ + Cis-octadec-11-enoyl-[acyl-carrier protein] (n-C18:1)  (cytosol)
   Genes: WP_062218819.1

55. Enoyl-[acyl-carrier-protein] reductase (NADPH) (n-C18:1), EC 1.3.1.10
   H+ + NADPH + Trans-3-cis-11-vacceoyl-[acyl-carrier protein] -> NADP+ + Cis-octadec-11-enoyl-[acyl-carrier protein] (n-C18:1)  (cytosol)
   Genes: WP_062217176.1 or WP_062218819.1

56. Enoyl-[acyl-carrier-protein] reductase (NADPH) (n-C16:1), EC 1.3.1.10
   H+ + NADPH + Trans-3-cis-9-palmitoleoyl-[acyl-carrier protein] -> Cis-hexadec-9-enoyl-[acyl-carrier protein] (n-C16:1) + NADP+  (cytosol)
   Genes: WP_062217176.1 or WP_062218819.1

57. Enoyl-[acyl-carrier-protein] reductase (NADPH) (n-C14:1), EC 1.3.1.10
   H+ + NADPH + Trans-3-cis-7-myristoleoyl-[acyl-carrier protein] -> NADP+ + Cis-tetradec-7-enoyl-[acyl-carrier protein] (n-C14:1)  (cytosol)
   Genes: WP_062217176.1 or WP_062218819.1

58. Enoyl-[acyl-carrier-protein] reductase (NADPH) (n-C12:1), EC 1.3.1.10
   H+ + NADPH + Trans-3-cis-5-dodecenoyl-[acyl-carrier protein] -> Cis-dodec-5-enoyl-[acyl-carrier protein] (n-C12:1) + NADP+  (cytosol)
   Genes: WP_062217176.1 or WP_062218819.1

59. Enoyl-[acyl-carrier-protein] reductase (NADPH) (n-C8:0), EC 2.3.1.86
   H+ + NADPH + Trans-Oct-2-enoyl-[acyl-carrier protein] -> NADP+ + Octanoyl-ACP (n-C8:0ACP)  (cytosol)
   Genes: WP_062217176.1 or WP_062218819.1

60. Enoyl-[acyl-carrier-protein] reductase (NADPH) (n-C6:0), EC 2.3.1.86
   H+ + NADPH + Trans-Hex-2-enoyl-[acyl-carrier protein] -> Hexanoyl-ACP (n-C6:0ACP) + NADP+  (cytosol)
   Genes: WP_062217176.1 or WP_062218819.1

61. Enoyl-[acyl-carrier-protein] reductase (NADPH) (n-C4:0), EC 2.3.1.86
   But-2-enoyl-[acyl-carrier protein] + H+ + NADPH -> Butyryl-ACP (n-C4:0ACP) + NADP+  (cytosol)
   Genes: WP_062217176.1 or WP_062218819.1

62. D-alanine-D-alanine ligase (reversible), EC 6.3.2.4
   2 D-Alanine + ATP <-> ADP + D-Alanyl-D-alanine + H+ + Phosphate  (cytosol)
   Genes: WP_062215953.1

63. UDP-N-acetylmuramoyl-L-alanyl-D-glutamyl-meso-2,6-diaminopimeloyl-D-alanyl-D-alanine synthetase, EC 6.3.2.10
   D-Alanyl-D-alanine + ATP + UDP-N-acetylmuramoyl-L-alanyl-D-gamma-glutamyl-meso-2,6-diaminopimelate -> ADP + H+ + Phosphate + UDP-N-acetylmuramoyl-L-alanyl-D-glutamyl-meso-2,6-diaminopimeloyl-D-alanyl-D-alanine  (cytosol)
   Genes: WP_062215975.1

64. Phospho-N-acetylmuramoyl-pentapeptide-transferase (meso-2,6-diaminopimelate), EC 2.7.8.13
   Undecaprenyl phosphate + UDP-N-acetylmuramoyl-L-alanyl-D-glutamyl-meso-2,6-diaminopimeloyl-D-alanyl-D-alanine -> Undecaprenyl-diphospho-N-acetylmuramoyl-L-alanyl-D-glutamyl-meso-2,6-diaminopimeloyl-D-alanyl-D-alanine + UMP  (cytosol)
   Genes: WP_062215973.1

65. UDP-N-acetylglucosamine-N-acetylmuramyl-(pentapeptide)pyrophosphoryl-undecaprenol N-acetylglucosamine transferase, EC 2.4.1.227
   UDP-N-acetyl-D-glucosamine + Undecaprenyl-diphospho-N-acetylmuramoyl-L-alanyl-D-glutamyl-meso-2,6-diaminopimeloyl-D-alanyl-D-alanine -> H+ + Undecaprenyl-diphospho-N-acetylmuramoyl-(N-acetylglucosamine)-L-ala-D-glu-meso-2,6-diaminopimeloyl-D-ala-D-ala + UDP  (cytosol)
   Genes: WP_062215968.1

66. Fatty-acid-CoA thioesterase (tetradecanoate), EC 3.1.2.2
   H2O + Tetradecanoyl-CoA (n-C14:0CoA) -> CoA + H+ + Tetradecanoate (n-C14:0)  (cytosol)
   Genes: WP_062220387.1

67. Fatty-acid-CoA ligase (dodecanoate transport via vectoral Co-A coupling)
   ATP [cytosol] + CoA [cytosol] + Dodecanoate (n-C12:0) [periplasm] + H+ [periplasm] -> AMP [cytosol] + Dodecanoyl-CoA (n-C12:0CoA) [cytosol] + H+ [cytosol] + Diphosphate [cytosol]

68. Fatty-acid-CoA ligase (tetradecenoate transport via vectoral Co-A coupling)
   ATP [cytosol] + CoA [cytosol] + H+ [periplasm] + Tetradecenoate (n-C14:1) [periplasm] -> AMP [cytosol] + H+ [cytosol] + Diphosphate [cytosol] + Tetradecenoyl-CoA (n-C14:1CoA) [cytosol]

69. Fatty-acid-CoA ligase (hexadecanoate transport via vectoral Co-A coupling)
   ATP [cytosol] + CoA [cytosol] + H+ [periplasm] + Hexadecanoate (n-C16:0) [periplasm] -> AMP [cytosol] + H+ [cytosol] + Palmitoyl-CoA (n-C16:0CoA) [cytosol] + Diphosphate [cytosol]

70. Fatty-acid-CoA thioesterase (hexadecanoate), EC 3.1.2.22
   H2O + Palmitoyl-CoA (n-C16:0CoA) -> CoA + H+ + Hexadecanoate (n-C16:0)  (cytosol)
   Genes: WP_062220387.1

71. Fatty-acid-CoA ligase (hexadecenoate transport via vectoral Co-A coupling)
   ATP [cytosol] + CoA [cytosol] + H+ [periplasm] + Hexadecenoate (n-C16:1) [periplasm] -> AMP [cytosol] + H+ [cytosol] + Hexadecenoyl-CoA (n-C16:1CoA) [cytosol] + Diphosphate [cytosol]

72. Fatty-acid-CoA thioesterase (hexadecenoate)
   H2O + Hexadecenoyl-CoA (n-C16:1CoA) -> CoA + H+ + Hexadecenoate (n-C16:1)  (cytosol)
   Genes: WP_062220387.1

73. Glucosamine-1-phosphate N-acetyltransferase, EC 2.3.1.157
   Acetyl-CoA + D-Glucosamine 1-phosphate -> N-Acetyl-D-glucosamine 1-phosphate + CoA + H+  (cytosol)
   Genes: WP_062219339.1

74. UDP-N-acetylglucosamine diphosphorylase, EC 2.7.7.23
   N-Acetyl-D-glucosamine 1-phosphate + H+ + UTP -> Diphosphate + UDP-N-acetyl-D-glucosamine  (cytosol)
   Genes: WP_062219339.1

75. UDP-N-acetylglucosamine 1-carboxyvinyltransferase, EC 2.5.1.7
   Phosphoenolpyruvate + UDP-N-acetyl-D-glucosamine -> Phosphate + UDP-N-acetyl-3-O-(1-carboxyvinyl)-D-glucosamine  (cytosol)
   Genes: WP_062220129.1

76. UDP-N-acetylenolpyruvoylglucosamine reductase, EC 1.3.1.98
   H+ + NADPH + UDP-N-acetyl-3-O-(1-carboxyvinyl)-D-glucosamine -> NADP+ + UDP-N-acetylmuramate  (cytosol)
   Genes: WP_062215955.1

77. UDP-N-acetylmuramoyl-L-alanine synthetase, EC 6.3.2.8
   L-Alanine + ATP + UDP-N-acetylmuramate -> ADP + H+ + Phosphate + UDP-N-acetylmuramoyl-L-alanine  (cytosol)
   Genes: WP_062215966.1

78. UDP-N-acetylmuramoyl-L-alanyl-D-glutamate synthetase, EC 6.3.2.9
   ATP + D-Glutamate + UDP-N-acetylmuramoyl-L-alanine -> ADP + H+ + Phosphate + UDP-N-acetylmuramoyl-L-alanyl-D-glutamate  (cytosol)
   Genes: WP_062215972.1

79. UDP-N-acetylmuramoyl-L-alanyl-D-glutamyl-meso-2,6-diaminopimelate synthetase, EC 6.3.2.13
   Meso-2,6-Diaminoheptanedioate + ATP + UDP-N-acetylmuramoyl-L-alanyl-D-glutamate -> ADP + H+ + Phosphate + UDP-N-acetylmuramoyl-L-alanyl-D-gamma-glutamyl-meso-2,6-diaminopimelate  (cytosol)
   Genes: WP_062215978.1

80. Alpha-D-glucose cytidylyltransferase, EC 2.7.7.33
   CTP + D-Glucose 1-phosphate + H+ <-> Diphosphate + CDP-glucose  (cytosol)

81. CDP glucose 4 6 dehydratase, EC 4.2.1.45
   CDP-glucose -> H2O + CDP-4-dehydro-6-deoxy-D-glucose  (cytosol)

82. CDP 4 dehydro 6 deoxyglucose reductase
   H+ + NADH + CDP-4-dehydro-6-deoxy-D-glucose -> H2O + NAD+ + CDP-4-dehydro-3-6-dideoxy-D-glucose  (cytosol)

83. CDP abequose synthase
   H+ + NADH + CDP-4-dehydro-3-6-dideoxy-D-glucose -> NAD+ + CDP-abequose  (cytosol)

84. Abequosyl transferase
   CDP-abequose + Undecaprenyl diphosphate galactose-rhamnose-mannose -> CDP + H+ + Undecaprenyl diphosphate galactose-rhamnose-mannose-abequose  (cytosol)

85. O-antigen Acetyl-Transferase
   Acetyl-CoA + Undecaprenyl diphosphate galactose-rhamnose-mannose-abequose -> CoA + Undecaprenyl diphosphate galactose-rhamnose-mannose-abequose-acetyl  (cytosol)

86. Glucose-1-phosphate thymidylyltransferase, EC 2.7.7.24
   DTTP + D-Glucose 1-phosphate + H+ -> DTDPglucose + Diphosphate  (cytosol)
   Genes: WP_062216287.1

87. DTDPglucose 4,6-dehydratase, EC 4.2.1.46
   DTDPglucose -> DTDP-4-dehydro-6-deoxy-D-glucose + H2O  (cytosol)
   Genes: WP_062214856.1 or WP_062216291.1

88. DTDP-4-dehydrorhamnose 3,5-epimerase, EC 5.1.3.13
   DTDP-4-dehydro-6-deoxy-D-glucose -> DTDP-4-dehydro-6-deoxy-L-mannose  (cytosol)
   Genes: WP_062216293.1

89. DTDP-4-dehydrorhamnose reductase, EC 1.1.1.133
   DTDP-4-dehydro-6-deoxy-L-mannose + H+ + NADPH -> DTDP-L-rhamnose + NADP+  (cytosol)
   Genes: WP_062216289.1

90. Rhamnosyl transferase
   DTDP-L-rhamnose + Undecaprenyl diphosphate galactose -> DTDP + H+ + Undecaprenyl diphosphate galactose-rhamnose  (cytosol)

91. Mannosyl transferase
   GDP-D-mannose + Undecaprenyl diphosphate galactose-rhamnose -> GDP + H+ + Undecaprenyl diphosphate galactose-rhamnose-mannose  (cytosol)

92. UTP-glucose-1-phosphate uridylyltransferase (irreversible), EC 2.7.7.9
   D-Glucose 1-phosphate + H+ + UTP -> Diphosphate + UDPglucose  (cytosol)
   Genes: WP_062214575.1 or WP_062218266.1

93. UDPglucose 6-dehydrogenase, EC 1.1.1.22
   H2O + 2 NAD+ + UDPglucose -> 3 H+ + 2 NADH + UDP-D-glucuronate  (cytosol)
   Genes: WP_062215146.1

94. Glutamine-fructose-6-phosphate transaminase, EC 2.6.1.16
   D-Fructose 6-phosphate + L-Glutamine -> D-Glucosamine 6-phosphate + L-Glutamate  (cytosol)
   Genes: WP_062219340.1

95. Phosphoglucosamine mutase, EC 5.4.2.10
   D-Glucosamine 1-phosphate <-> D-Glucosamine 6-phosphate  (cytosol)
   Genes: WP_062219379.1

96. Glutamate racemase, EC 5.1.1.3
   D-Glutamate <-> L-Glutamate  (cytosol)
   Genes: WP_062215825.1

97. Myo-inositol 1-phosphatase, EC 3.1.3.25
   H2O + 1D-myo-Inositol 1-phosphate -> Myo-Inositol + Phosphate  (cytosol)
   Genes: WP_062218398.1 or WP_062219522.1

98. Murein polymerizing transglycosylase
   2 Undecaprenyl-diphospho-N-acetylmuramoyl-(N-acetylglucosamine)-L-ala-D-glu-meso-2,6-diaminopimeloyl-D-ala-D-ala -> 2 H+ + Two linked disacharide pentapeptide murein units (uncrosslinked, middle of chain) + 2 Undecaprenyl diphosphate  (extracellular space)
   Genes: WP_062217589.1

99. Murein crosslinking transpeptidase 1A:(A2pm->D-ala) (periplasm)
   Two linked disacharide pentapeptide murein units (uncrosslinked, middle of chain) -> D-Alanine + Two disacharide linked murein units, pentapeptide crosslinked tetrapeptide (A2pm->D-ala) (middle of chain)  (extracellular space)
   Genes: WP_062217589.1

100. Murein crosslinking transpeptidase 1B:(A2pm->A2pm) (periplasm)
   Two linked disacharide pentapeptide murein units (uncrosslinked, middle of chain) -> D-Alanyl-D-alanine + Two disacharide linked murein units, pentapeptide corsslinked tripeptide (A2pm->A2pm) (middle of chain)  (extracellular space)
   Genes: WP_062217589.1

101. Murein polymerizing transglycosylase 2 (three linked units)
   Two linked disacharide pentapeptide murein units (uncrosslinked, middle of chain) + Undecaprenyl-diphospho-N-acetylmuramoyl-(N-acetylglucosamine)-L-ala-D-glu-meso-2,6-diaminopimeloyl-D-ala-D-ala -> H+ + Three linked disacharide pentapeptide murein units (uncrosslinked, middle of chain) + Undecaprenyl diphosphate  (extracellular space)
   Genes: WP_062217589.1

102. Murein crosslinking transpeptidase 1A:(A2pm->D-ala) (periplasm)
   Three linked disacharide pentapeptide murein units (uncrosslinked, middle of chain) -> 2 D-Alanine + Three disacharide linked murein units (pentapeptide crosslinked tetrapeptide (A2pm->D-ala) tetrapeptide corsslinked tetrapeptide (A2pm->D-ala)) (middle of chain)  (extracellular space)
   Genes: WP_062217589.1

103. Undecaprenyl-diphosphatase (periplasm)
   H2O + Undecaprenyl diphosphate -> H+ + Phosphate + Undecaprenyl phosphate  (extracellular space)
   Genes: WP_062218305.1

104. Undecaprenyl-diphosphatase
   H2O + Undecaprenyl diphosphate -> H+ + Phosphate + Undecaprenyl phosphate  (cytosol)
   Genes: WP_062218305.1

105. Undecaprenol-phosphate galactosephosphotransferase
   2 H+ + Undecaprenyl phosphate + UDPgalactose -> UMP + Undecaprenyl diphosphate galactose  (cytosol)

106. GDP-mannose phyrophosphatase, EC 3.6.1.21
   GDP-D-mannose + H2O -> GMP + 2 H+ + D-Mannose 1-phosphate  (cytosol)

107. Mannose-1-phosphate guanylyltransferase (GDP), EC 2.7.7.22
   GDP + H+ + D-Mannose 1-phosphate -> GDP-D-mannose + Phosphate  (cytosol)
   Genes: WP_062214537.1 or WP_062216328.1 or WP_062216519.1

Subsystem: Cell Envelope Biosynthesis